Ribosome - Pseudomonas alvandae SWRI17
KEGG pathway palv03010
Organism: Pseudomonas alvandae SWRI17 (Prokaryotes > Bacteria > other Gammaproteobacteria > Pseudomonas)
Projected from a reference pathway through KEGG orthologs, so not all of it need apply to this organism.
Class: Genetic Information Processing > Translation

Genes
- rpsA (KSS97_20730): 30S ribosomal protein S1 [K02945]
- rpsB (KSS97_23280): 30S ribosomal protein S2 [K02967]
- rpsC (KSS97_26085): 30S ribosomal protein S3 [K02982]
- rpsD (KSS97_25995): 30S ribosomal protein S4 [K02986]
- rpsE (KSS97_26030): 30S ribosomal protein S5 [K02988]
- rpsF (KSS97_03885): 30S ribosomal protein S6 [K02990]
- rpsG (KSS97_26135): 30S ribosomal protein S7 [K02992]
- rpsH (KSS97_26045): 30S ribosomal protein S8 [K02994]
- rpsI (KSS97_06015): 30S ribosomal protein S9 [K02996]
- rpsJ (KSS97_26120): 30S ribosomal protein S10 [K02946]
- rpsK (KSS97_26000): 30S ribosomal protein S11 [K02948]
- rpsL (KSS97_26140): 30S ribosomal protein S12 [K02950]
- rpsM (KSS97_26005): 30S ribosomal protein S13 [K02952]
- rpsN (KSS97_26050): 30S ribosomal protein S14 [K02954]
- rpsO (KSS97_05125): 30S ribosomal protein S15 [K02956]
- rpsP (KSS97_23665): 30S ribosomal protein S16 [K02959]
- rpsQ (KSS97_26070): 30S ribosomal protein S17 [K02961]
- rpsR (KSS97_03890): 30S ribosomal protein S18 [K02963]
- rpsS (KSS97_26095): 30S ribosomal protein S19 [K02965]
- rpsT (KSS97_24920): 30S ribosomal protein S20 [K02968]
- rpsU (KSS97_26485): 30S ribosomal protein S21 [K02970]
- rplA (KSS97_26165): 50S ribosomal protein L1 [K02863]
- rplB (KSS97_26100): 50S ribosomal protein L2 [K02886]
- rplC (KSS97_26115): 50S ribosomal protein L3 [K02906]
- rplD (KSS97_26110): 50S ribosomal protein L4 [K02926]
- rplE (KSS97_26055): 50S ribosomal protein L5 [K02931]
- rplF (KSS97_26040): 50S ribosomal protein L6 [K02933]
- rplL (KSS97_26155): 50S ribosomal protein L7/L12 [K02935]
- rplI (KSS97_03900): 50S ribosomal protein L9 [K02939]
- rplJ (KSS97_26160): 50S ribosomal protein L10 [K02864]
- rplK (KSS97_26170): 50S ribosomal protein L11 [K02867]
- rplM (KSS97_06010): 50S ribosomal protein L13 [K02871]
- rplN (KSS97_26065): 50S ribosomal protein L14 [K02874]
- rplO (KSS97_26020): 50S ribosomal protein L15 [K02876]
- rplP (KSS97_26080): 50S ribosomal protein L16 [K02878]
- rplQ (KSS97_25985): 50S ribosomal protein L17 [K02879]
- rplR (KSS97_26035): 50S ribosomal protein L18 [K02881]
- rplS (KSS97_23650): 50S ribosomal protein L19 [K02884]
- rplT (KSS97_19275): 50S ribosomal protein L20 [K02887]
- rplU (KSS97_24945): 50S ribosomal protein L21 [K02888]
- rplV (KSS97_26090): 50S ribosomal protein L22 [K02890]
- rplW (KSS97_26105): 50S ribosomal protein L23 [K02892]
- rplX (KSS97_26060): 50S ribosomal protein L24 [K02895]
- KSS97_24335: 50S ribosomal protein L25/general stress protein Ctc [K02897]
- rpmA (KSS97_24940): 50S ribosomal protein L27 [K02899]
- rpmB (KSS97_00110): 50S ribosomal protein L28 [K02902]
- rpmC (KSS97_26075): 50S ribosomal protein L29 [K02904]
- rpmD (KSS97_26025): 50S ribosomal protein L30 [K02907]
- rpmE (KSS97_03130): 50S ribosomal protein L31 [K02909]
- rpmF (KSS97_09030): 50S ribosomal protein L32 [K02911]
- rpmG (KSS97_00105): 50S ribosomal protein L33 [K02913]
- rpmH (KSS97_00955): 50S ribosomal protein L34 [K02914]
- rpmI (KSS97_19280): 50S ribosomal protein L35 [K02916]
- rpmJ (KSS97_26010): 50S ribosomal protein L36 [K02919]
- KSS97_01695: 16S ribosomal RNA [K01977]
- KSS97_09610: 16S ribosomal RNA [K01977]
- KSS97_04705: 16S ribosomal RNA [K01977]
- KSS97_24535: 16S ribosomal RNA [K01977]
- KSS97_26245: 16S ribosomal RNA [K01977]
- KSS97_01710: 23S ribosomal RNA [K01980]
- KSS97_26230: 23S ribosomal RNA [K01980]
- KSS97_09625: 23S ribosomal RNA [K01980]
- KSS97_24520: 23S ribosomal RNA [K01980]
- KSS97_04720: 23S ribosomal RNA [K01980]
- rrf (KSS97_01720): 5S ribosomal RNA [K01985]
- rrf (KSS97_04725): 5S ribosomal RNA [K01985]
- rrf (KSS97_24515): 5S ribosomal RNA [K01985]
- rrf (KSS97_26225): 5S ribosomal RNA [K01985]
- rrf (KSS97_09630): 5S ribosomal RNA [K01985]
- rrf (KSS97_01715): 5S ribosomal RNA [K01985]
